Organism: Marinilabilia salmonicolor. Proteins placed by automatic annotation (unreviewed entries).

Sub-pathway: 5-aminolevulinate from L-glutamyl-tRNA(Glu)
Step 1 of 2: glutamyl-tRNA reductase (EC 1.2.1.70). Genes: hemA (DFO77_12172, A0A368UR53)
  (S)-4-amino-5-oxopentanoate + tRNA(Glu) + NADP(+) = L-glutamyl-tRNA(Glu) + NADPH + H(+) [RHEA:12344]
Step 2 of 2: glutamate-1-semialdehyde 2,1-aminomutase (EC 5.4.3.8). Genes: hemL (DFO77_12168, A0A2T0XTT4)
  (S)-4-amino-5-oxopentanoate = 5-aminolevulinate [RHEA:14265]

Sub-pathway: coproporphyrinogen-III from 5-aminolevulinate
Step 1 of 4: porphobilinogen synthase (EC 4.2.1.24). Genes: DFO77_12169 (A0A2T0XTJ7)
  2 5-aminolevulinate = porphobilinogen + 2 H2O + H(+) [RHEA:24064]
Step 3 of 4: uroporphyrinogen-III synthase (EC 4.2.1.75). Genes: DFO77_12170 (A0A2T0XTI8)
  hydroxymethylbilane = uroporphyrinogen III + H2O [RHEA:18965]
Step 4 of 4: uroporphyrinogen decarboxylase (EC 4.1.1.37). Genes: DFO77_12167 (A0A2T0XTJ9)
  uroporphyrinogen III + 4 H(+) = coproporphyrinogen III + 4 CO2 [RHEA:19865]

Sub-pathway: protoporphyrinogen-IX from coproporphyrinogen-III (AdoMet route)
Step 1 of 1: coproporphyrinogen dehydrogenase (EC 1.3.98.3). Genes: DFO77_10475 (A0A368VB11)
  coproporphyrinogen III + 2 S-adenosyl-L-methionine = protoporphyrinogen IX + 2 5'-deoxyadenosine + 2 L-methionine + 2 CO2 [RHEA:15425]

Pathway: protoporphyrin-IX biosynthesis (porphyrin-containing compound metabolism) in Marinilabilia salmonicolor.
